A KEGG organism pathway
Organism: Loxodonta africana (African savanna elephant) (Eukaryotes > Animals > Mammals > Proboscidea)
Derived from the reference map by orthology, which does not show that the pathway is active here.

[Interactions and regulation (reference wiring, genes placed by orthology)]
KRAS activates PIK3CA group (PIK3CA, PIK3CB, PIK3CD, PIK3R1, PIK3R2, PIK3R3), BRAF/RAF1/ARAF and RALGDS/100674091 [RALGDS].
BRAF/RAF1/ARAF activates MAP2K1 by phosphorylation.
MAP2K1 activates MAPK3/MAPK1 and MAPK9/MAPK8/MAPK10 by phosphorylation.
RALGDS/100674091 [RALGDS] activates RALA/RALB.
RALA/RALB activates RALBP1 and PLD1/PLD2.
PLD1/PLD2 activates Phosphatidate.
RALBP1 inhibits RAC1/CDC42/RAC2.
Phosphatidylinositol-3,4,5-trisphosphate activates PIK3CA group, ARHGEF6 and AKT2/AKT3/AKT1.
ARHGEF6 activates RAC1/RAC2.
RAC1/RAC2 activates NFKB1/RELA.
AKT2/AKT3/AKT1 activates CHUK/IKBKB/IKBKG by phosphorylation.
AKT2/AKT3/AKT1 inhibits BAD and CASP9 by phosphorylation.
BAD inhibits BCL2L1.
CHUK/IKBKB/IKBKG activates NFKB1/RELA.
TGFA activates EGFR.
EGFR binds ERBB2.
EGF activates EGFR.
The complex of ERBB2 + EGFR activates JAK1.
The complex of ERBB2 + EGFR acts indirectly on PIK3CA group.
PIK3CA group activates Phosphatidylinositol-3,4,5-trisphosphate.
AKT2/AKT3/AKT1 activates BCL2L1.
AKT2/AKT3/AKT1 acts indirectly on NFKB1/RELA.
AKT2/AKT3/AKT1 activates MTOR by phosphorylation.
MTOR activates RPS6KB1/RPS6KB2.
NFKB1/RELA induces expression of VEGFA.
JAK1 activates STAT3 and STAT1 by phosphorylation.
STAT1 induces expression of VEGFA.
STAT3 induces expression of VEGFA.
104845647 [CDKN2A] dissociates from CDK4/CDK6 (missing interaction).
CDK4/CDK6 binds CCND1.
TP53 has lost its interaction with CDKN1A, GADD45G/GADD45B/GADD45A, BAX, BAK1, DDB2 and POLK.
The complex of CDK4/CDK6 + CCND1 phosphorylates RB1.
RB1 dissociates from E2F1/E2F2/E2F3.
TGFB1/TGFB2/TGFB3 activates the complex of TGFBR1 + TGFBR2.
The complex of TGFBR1 + TGFBR2 activates SMAD2 by phosphorylation.
SMAD2 binds SMAD4.
TGFBR1 binds TGFBR2.
BRCA2 binds RAD51.

[Genes]
KRAS (100661512): GTPase KRas isoform X2 [K07827]
PIK3CA (100657948): phosphatidylinositol 4,5-bisphosphate 3-kinase catalytic subunit alpha isoform [K00922; EC 2.7.1.153]
PIK3CB (100658340): phosphatidylinositol 4,5-bisphosphate 3-kinase catalytic subunit beta isoform isoform X1 [K00922; EC 2.7.1.153]
PIK3CD (100666266): phosphatidylinositol 4,5-bisphosphate 3-kinase catalytic subunit delta isoform [K00922; EC 2.7.1.153]
PIK3R1 (100653731): phosphatidylinositol 3-kinase regulatory subunit alpha isoform X1 [K02649]
PIK3R2 (100665045): phosphatidylinositol 3-kinase regulatory subunit beta [K02649]
PIK3R3 (100675496): phosphatidylinositol 3-kinase regulatory subunit gamma [K02649]
ARHGEF6 (100658524): rho guanine nucleotide exchange factor 6 isoform X1 [K05729]
RAC1 (100664204): ras-related C3 botulinum toxin substrate 1 [K04392]
RAC2 (100670080): ras-related C3 botulinum toxin substrate 2 [K07860]
NFKB1 (100662194): nuclear factor NF-kappa-B p105 subunit isoform X1 [K02580]
RELA (100654730): transcription factor p65 isoform X2 [K04735]
AKT2 (100663184): RAC-beta serine/threonine-protein kinase isoform X1 [K04456; EC 2.7.11.1]
AKT3 (100657536): RAC-gamma serine/threonine-protein kinase isoform X2 [K04456; EC 2.7.11.1]
AKT1 (100660187): RAC-alpha serine/threonine-protein kinase [K04456; EC 2.7.11.1]
CHUK (100664361): inhibitor of nuclear factor kappa-B kinase subunit alpha isoform X1 [K04467; EC 2.7.11.10]
IKBKB (100657363): inhibitor of nuclear factor kappa-B kinase subunit beta isoform X3 [K07209; EC 2.7.11.10]
IKBKG (100661492): LOW QUALITY PROTEIN: NF-kappa-B essential modulator [K07210]
BAD (100668387): bcl2-associated agonist of cell death [K02158]
BCL2L1 (100655646): bcl-2-like protein 1 isoform X1 [K04570]
CASP9 (100656597): caspase-9 isoform X3 [K04399; EC 3.4.22.62]
ARAF (100671404): serine/threonine-protein kinase A-Raf isoform X3 [K08845; EC 2.7.11.1]
BRAF (100664119): serine/threonine-protein kinase B-raf [K04365; EC 2.7.11.1]
RAF1 (100655727): RAF proto-oncogene serine/threonine-protein kinase isoform X1 [K04366; EC 2.7.11.1]
MAP2K1 (100667623): dual specificity mitogen-activated protein kinase kinase 1 [K04368; EC 2.7.12.2]
MAPK3 (100658240): mitogen-activated protein kinase 3 [K04371; EC 2.7.11.24]
MAPK1 (100665157): mitogen-activated protein kinase 1 [K04371; EC 2.7.11.24]
MAPK9 (100654943): mitogen-activated protein kinase 9 isoform X1 [K04440; EC 2.7.11.24]
MAPK8 (100674229): mitogen-activated protein kinase 8 isoform X1 [K04440; EC 2.7.11.24]
MAPK10 (100673395): mitogen-activated protein kinase 10 isoform X1 [K04440; EC 2.7.11.24]
RALGDS (100659236): ral guanine nucleotide dissociation stimulator isoform X1 [K08732]
100674091: LOW QUALITY PROTEIN: ral guanine nucleotide dissociation stimulator-like [K08732]
RALA (100662460): ras-related protein Ral-A [K07834]
RALB (100669974): ras-related protein Ral-B [K07835]
RALBP1 (100674030): ralA-binding protein 1 [K08773]
CDC42 (100664103): cell division control protein 42 homolog [K04393]
PLD1 (100660595): phospholipase D1 isoform X2 [K01115; EC 3.1.4.4]
PLD2 (100658318): LOW QUALITY PROTEIN: phospholipase D2 [K01115; EC 3.1.4.4]
TGFA (100665332): protransforming growth factor alpha [K08774]
EGF (100670137): LOW QUALITY PROTEIN: pro-epidermal growth factor [K04357]
EGFR (100659125): epidermal growth factor receptor isoform X1 [K04361; EC 2.7.10.1]
ERBB2 (100662583): receptor tyrosine-protein kinase erbB-2 isoform X2 [K05083; EC 2.7.10.1]
MTOR (100660112): LOW QUALITY PROTEIN: serine/threonine-protein kinase mTOR [K07203; EC 2.7.11.1]
RPS6KB1 (100653946): ribosomal protein S6 kinase beta-1 isoform X1 [K04688; EC 2.7.11.1]
RPS6KB2 (100671034): ribosomal protein S6 kinase beta-2 isoform X1 [K04688; EC 2.7.11.1]
JAK1 (100655548): tyrosine-protein kinase JAK1 [K11217; EC 2.7.10.2]
STAT3 (100669583): signal transducer and activator of transcription 3 isoform X2 [K04692]
STAT1 (100668424): signal transducer and activator of transcription 1-alpha/beta [K11220]
VEGFA (100661392): vascular endothelial growth factor A [K05448]
104845647: cyclin-dependent kinase inhibitor 2A [K06621]
CDK4 (104847103): cyclin-dependent kinase 4 [K02089; EC 2.7.11.22]
CDK6 (100655429): cyclin-dependent kinase 6 isoform X1 [K02091; EC 2.7.11.22]
CCND1 (100669703): G1/S-specific cyclin-D1 [K04503]
RB1 (100673196): retinoblastoma-associated protein [K06618]
E2F1 (100664468): LOW QUALITY PROTEIN: transcription factor E2F1 [K17454]
E2F2 (100665816): transcription factor E2F2 isoform X1 [K09389]
E2F3 (100656140): transcription factor E2F3 isoform X1 [K06620]
TP53 (100663725): cellular tumor antigen p53 isoform X1 [K04451]
CDKN1A (100671706): cyclin-dependent kinase inhibitor 1 [K06625]
GADD45G (100658253): growth arrest and DNA damage-inducible protein GADD45 gamma [K04402]
GADD45B (100655692): growth arrest and DNA damage-inducible protein GADD45 beta isoform X2 [K04402]
GADD45A (100653562): growth arrest and DNA damage-inducible protein GADD45 alpha [K04402]
BAX (100673560): apoptosis regulator BAX [K02159]
BAK1 (100669799): bcl-2 homologous antagonist/killer [K14021]
DDB2 (100665802): DNA damage-binding protein 2 isoform X1 [K10140]
POLK (100662275): DNA polymerase kappa isoform X2 [K03511; EC 2.7.7.7]
TGFB1 (100667634): transforming growth factor beta-1 [K13375]
TGFB2 (100656534): transforming growth factor beta-2 isoform X2 [K13376]
TGFB3 (100653832): transforming growth factor beta-3 isoform X1 [K13377]
TGFBR1 (100656286): TGF-beta receptor type-1 isoform X1 [K04674; EC 2.7.11.30]
TGFBR2 (100671392): TGF-beta receptor type-2 isoform X2 [K04388; EC 2.7.11.30]
SMAD2 (100663495): mothers against decapentaplegic homolog 2 isoform X1 [K04500]
SMAD4 (100659509): mothers against decapentaplegic homolog 4 [K04501]
BRCA2 (100669658): LOW QUALITY PROTEIN: breast cancer type 2 susceptibility protein [K08775]
RAD51 (100662321): DNA repair protein RAD51 homolog 1 [K04482]

[Compounds on the reference map, across all species]
Phosphatidate; Phosphatidylinositol-3,4,5-trisphosphate

Name of this pathway: Pancreatic cancer - Loxodonta africana (African savanna elephant)
KEGG pathway lav05212
Class: Human Diseases > Cancer: specific types

Infiltrating ductal adenocarcinoma is the most common malignancy of the pancreas. When most investigators use the term 'pancreatic cancer' they are referring to pancreatic ductal adenocarcinoma (PDA). Normal duct epithelium progresses to infiltrating cancer through a series of histologically defined precursors (PanINs). The overexpression of HER-2/neu and activating point mutations in the K-ras gene occur early, inactivation of the p16 gene at an intermediate stage, and the inactivation of p53, SMAD4, and BRCA2 occur relatively late. Activated K-ras engages multiple effector pathways. Although EGF receptors are conventionally regarded as upstream activators of RAS proteins, they can also act as RAS signal transducers via RAS-induced autocrine activation of the EGFR family ligands. Moreover, PDA shows extensive genomic instability and aneuploidy. Telomere attrition and mutations in p53 and BRCA2 are likely to contribute to these phenotypes. Inactivation of the SMAD4 tumour suppressor gene leads to loss of the inhibitory influence of the transforming growth factor-beta signalling pathway.

[Related pathways]
MAPK signaling pathway; ErbB signaling pathway; Cell cycle; p53 signaling pathway; PI3K-Akt signaling pathway; Apoptosis; TGF-beta signaling pathway; VEGF signaling pathway; JAK-STAT signaling pathway
